A KEGG organism pathway
Organism: Cottoperca gobio (Eukaryotes > Animals > Fishes > other Teleostei)
Projected from a reference pathway through KEGG orthologs, so not all of it need apply to this organism.

Reaction sequence 1 (genes listed for only part of it)
(1) Acetyl-CoA <=> Malonyl-CoA. ATP + Acetyl-CoA + HCO3- <=> ADP + Orthophosphate + Malonyl-CoA (R00742, EC 6.4.1.2). Catalysed by acetyl-CoA carboxylase / biotin carboxylase 2: acacb (115012970); acetyl-CoA carboxylase / biotin carboxylase 1: acaca (115019451).
(2) Malonyl-CoA => Malonyl-[acyl-carrier protein]. Malonyl-CoA + Acyl-carrier protein <=> CoA + Malonyl-[acyl-carrier protein] (R01626, EC 2.3.1.39). Catalysed by [acyl-carrier-protein] S-malonyltransferase: mcat (115028403).
(3) From the substrate of step 1: Acetyl-CoA => Acetyl-[acyl-carrier protein]. Reaction R01624. No gene is listed for this step.
(4) Acetyl-[acyl-carrier protein] + Malonyl-[acyl-carrier protein] => Acetoacetyl-[acp]. Acetyl-[acyl-carrier protein] + Malonyl-[acyl-carrier protein] <=> Acetoacetyl-[acp] + CO2 + Acyl-carrier protein (R04355, EC 2.3.1.179). Catalysed by 3-oxoacyl-[acyl-carrier-protein] synthase II: oxsm (115015411).

Further reactions
  Acetoacetyl-[acp] <=> (3R)-3-Hydroxybutanoyl-[acyl-carrier protein]. (3R)-3-Hydroxybutanoyl-[acyl-carrier protein] + NADP+ <=> Acetoacetyl-[acp] + NADPH + H+ (R04533, EC 1.1.1.-). Catalysed by carbonyl reductase 4 / 3-oxoacyl-[acyl-carrier protein] reductase beta subunit: cbr4 (115004591).
  (3R)-3-Hydroxybutanoyl-[acyl-carrier protein] <=> But-2-enoyl-[acyl-carrier protein]. (3R)-3-Hydroxybutanoyl-[acyl-carrier protein] <=> But-2-enoyl-[acyl-carrier protein] + H2O (R04428, EC 4.2.1.-). Catalysed by 3-hydroxyacyl-thioester dehydratase, animal type: htd2 (115008319).
  But-2-enoyl-[acyl-carrier protein] <=> Butyryl-[acp]. Butyryl-[acp] + NADP+ <=> But-2-enoyl-[acyl-carrier protein] + NADPH + H+ (R04430, EC 1.3.1.-). Catalysed by mitochondrial enoyl-[acyl-carrier protein] reductase / trans-2-enoyl-CoA reductase: mecr (115020838).
  Butyryl-[acp] + Malonyl-[acyl-carrier protein] => 3-Oxohexanoyl-[acp]. Butyryl-[acp] + Malonyl-[acyl-carrier protein] <=> 3-Oxohexanoyl-[acp] + CO2 + Acyl-carrier protein (R04952, EC 2.3.1.179). Catalysed by 3-oxoacyl-[acyl-carrier-protein] synthase II: oxsm.
  3-Oxohexanoyl-[acp] <=> (3R)-3-Hydroxyhexanoyl-[acyl-carrier protein]. (3R)-3-Hydroxyhexanoyl-[acyl-carrier protein] + NADP+ <=> 3-Oxohexanoyl-[acp] + NADPH + H+ (R04953, EC 1.1.1.-). Catalysed by carbonyl reductase 4 / 3-oxoacyl-[acyl-carrier protein] reductase beta subunit: cbr4.
  (3R)-3-Hydroxyhexanoyl-[acyl-carrier protein] <=> trans-Hex-2-enoyl-[acp]. (3R)-3-Hydroxyhexanoyl-[acyl-carrier protein] <=> trans-Hex-2-enoyl-[acp] + H2O (R04954, EC 4.2.1.-). Catalysed by 3-hydroxyacyl-thioester dehydratase, animal type: htd2.
  trans-Hex-2-enoyl-[acp] <=> Hexanoyl-[acp]. Hexanoyl-[acp] + NADP+ <=> trans-Hex-2-enoyl-[acp] + NADPH + H+ (R04956, EC 1.3.1.-). Catalysed by mitochondrial enoyl-[acyl-carrier protein] reductase / trans-2-enoyl-CoA reductase: mecr.
  Hexanoyl-[acp] + Malonyl-[acyl-carrier protein] => 3-Oxooctanoyl-[acp]. Hexanoyl-[acp] + Malonyl-[acyl-carrier protein] <=> 3-Oxooctanoyl-[acp] + CO2 + Acyl-carrier protein (R04957, EC 2.3.1.179). Catalysed by 3-oxoacyl-[acyl-carrier-protein] synthase II: oxsm.
  3-Oxooctanoyl-[acp] <=> (3R)-3-Hydroxyoctanoyl-[acyl-carrier protein]. (3R)-3-Hydroxyoctanoyl-[acyl-carrier protein] + NADP+ <=> 3-Oxooctanoyl-[acp] + NADPH + H+ (R04536, EC 1.1.1.-). Catalysed by carbonyl reductase 4 / 3-oxoacyl-[acyl-carrier protein] reductase beta subunit: cbr4.
  (3R)-3-Hydroxyoctanoyl-[acyl-carrier protein] <=> trans-Oct-2-enoyl-[acp]. (3R)-3-Hydroxyoctanoyl-[acyl-carrier protein] <=> trans-Oct-2-enoyl-[acp] + H2O (R04537, EC 4.2.1.-). Catalysed by 3-hydroxyacyl-thioester dehydratase, animal type: htd2.
  trans-Oct-2-enoyl-[acp] <=> Octanoyl-[acp]. Octanoyl-[acp] + NADP+ <=> trans-Oct-2-enoyl-[acp] + NADPH + H+ (R04959, EC 1.3.1.-). Catalysed by mitochondrial enoyl-[acyl-carrier protein] reductase / trans-2-enoyl-CoA reductase: mecr.
  Octanoyl-[acp] + Malonyl-[acyl-carrier protein] => 3-Oxodecanoyl-[acp]. Octanoyl-[acp] + Malonyl-[acyl-carrier protein] <=> 3-Oxodecanoyl-[acp] + CO2 + Acyl-carrier protein (R04960, EC 2.3.1.179). Catalysed by 3-oxoacyl-[acyl-carrier-protein] synthase II: oxsm.
  3-Oxodecanoyl-[acp] <=> (3R)-3-Hydroxydecanoyl-[acyl-carrier protein]. (3R)-3-Hydroxydecanoyl-[acyl-carrier protein] + NADP+ <=> 3-Oxodecanoyl-[acp] + NADPH (R04534, EC 1.1.1.-). Catalysed by carbonyl reductase 4 / 3-oxoacyl-[acyl-carrier protein] reductase beta subunit: cbr4.
  (3R)-3-Hydroxydecanoyl-[acyl-carrier protein] <=> trans-Dec-2-enoyl-[acp]. (3R)-3-Hydroxydecanoyl-[acyl-carrier protein] <=> trans-Dec-2-enoyl-[acp] + H2O (R04535, EC 4.2.1.-). Catalysed by 3-hydroxyacyl-thioester dehydratase, animal type: htd2.
  trans-Dec-2-enoyl-[acp] <=> Decanoyl-[acp]. Decanoyl-[acp] + NADP+ <=> trans-Dec-2-enoyl-[acp] + NADPH + H+ (R04962, EC 1.3.1.-). Catalysed by mitochondrial enoyl-[acyl-carrier protein] reductase / trans-2-enoyl-CoA reductase: mecr.
  Decanoyl-[acp] + Malonyl-[acyl-carrier protein] => 3-Oxododecanoyl-[acp]. Decanoyl-[acp] + Malonyl-[acyl-carrier protein] <=> 3-Oxododecanoyl-[acp] + CO2 + Acyl-carrier protein (R04963, EC 2.3.1.179). Catalysed by 3-oxoacyl-[acyl-carrier-protein] synthase II: oxsm.
  3-Oxododecanoyl-[acp] <=> (3R)-3-Hydroxydodecanoyl-[acyl-carrier protein]. (3R)-3-Hydroxydodecanoyl-[acyl-carrier protein] + NADP+ <=> 3-Oxododecanoyl-[acp] + NADPH + H+ (R04964, EC 1.1.1.-). Catalysed by carbonyl reductase 4 / 3-oxoacyl-[acyl-carrier protein] reductase beta subunit: cbr4.
  (3R)-3-Hydroxydodecanoyl-[acyl-carrier protein] <=> trans-Dodec-2-enoyl-[acp]. (3R)-3-Hydroxydodecanoyl-[acyl-carrier protein] <=> trans-Dodec-2-enoyl-[acp] + H2O (R04965, EC 4.2.1.-). Catalysed by 3-hydroxyacyl-thioester dehydratase, animal type: htd2.
  trans-Dodec-2-enoyl-[acp] <=> Dodecanoyl-[acyl-carrier protein]. Dodecanoyl-[acyl-carrier protein] + NADP+ <=> trans-Dodec-2-enoyl-[acp] + NADPH + H+ (R04725, EC 1.3.1.-). Catalysed by mitochondrial enoyl-[acyl-carrier protein] reductase / trans-2-enoyl-CoA reductase: mecr.
  Dodecanoyl-[acyl-carrier protein] + Malonyl-[acyl-carrier protein] => 3-Oxotetradecanoyl-[acp]. Dodecanoyl-[acyl-carrier protein] + Malonyl-[acyl-carrier protein] <=> 3-Oxotetradecanoyl-[acp] + CO2 + Acyl-carrier protein (R04726, EC 2.3.1.179). Catalysed by 3-oxoacyl-[acyl-carrier-protein] synthase II: oxsm.
  3-Oxotetradecanoyl-[acp] <=> (3R)-3-Hydroxytetradecanoyl-[acyl-carrier protein]. (3R)-3-Hydroxytetradecanoyl-[acyl-carrier protein] + NADP+ <=> 3-Oxotetradecanoyl-[acp] + NADPH + H+ (R04566, EC 1.1.1.-). Catalysed by carbonyl reductase 4 / 3-oxoacyl-[acyl-carrier protein] reductase beta subunit: cbr4.
  (3R)-3-Hydroxytetradecanoyl-[acyl-carrier protein] <=> trans-Tetradec-2-enoyl-[acp]. (3R)-3-Hydroxytetradecanoyl-[acyl-carrier protein] <=> trans-Tetradec-2-enoyl-[acp] + H2O (R04568, EC 4.2.1.-). Catalysed by 3-hydroxyacyl-thioester dehydratase, animal type: htd2.
  trans-Tetradec-2-enoyl-[acp] <=> Tetradecanoyl-[acp]. Tetradecanoyl-[acp] + NADP+ <=> trans-Tetradec-2-enoyl-[acp] + NADPH + H+ (R04967, EC 1.3.1.-). Catalysed by mitochondrial enoyl-[acyl-carrier protein] reductase / trans-2-enoyl-CoA reductase: mecr.
  Tetradecanoyl-[acp] + Malonyl-[acyl-carrier protein] => 3-Oxohexadecanoyl-[acp]. Tetradecanoyl-[acp] + Malonyl-[acyl-carrier protein] <=> 3-Oxohexadecanoyl-[acp] + CO2 + Acyl-carrier protein (R04968, EC 2.3.1.179). Catalysed by 3-oxoacyl-[acyl-carrier-protein] synthase II: oxsm.
  3-Oxohexadecanoyl-[acp] <=> (3R)-3-Hydroxypalmitoyl-[acyl-carrier protein]. (3R)-3-Hydroxypalmitoyl-[acyl-carrier protein] + NADP+ <=> 3-Oxohexadecanoyl-[acp] + NADPH + H+ (R04543, EC 1.1.1.-). Catalysed by carbonyl reductase 4 / 3-oxoacyl-[acyl-carrier protein] reductase beta subunit: cbr4.
  (3R)-3-Hydroxypalmitoyl-[acyl-carrier protein] <=> trans-Hexadec-2-enoyl-[acp]. (3R)-3-Hydroxypalmitoyl-[acyl-carrier protein] <=> trans-Hexadec-2-enoyl-[acp] + H2O (R04544, EC 4.2.1.-). Catalysed by 3-hydroxyacyl-thioester dehydratase, animal type: htd2.
  trans-Hexadec-2-enoyl-[acp] <=> Hexadecanoyl-[acp]. Hexadecanoyl-[acp] + NADP+ <=> trans-Hexadec-2-enoyl-[acp] + NADPH + H+ (R04970, EC 1.3.1.-). Catalysed by mitochondrial enoyl-[acyl-carrier protein] reductase / trans-2-enoyl-CoA reductase: mecr.
  Hexadecanoic acid => Palmitoyl-CoA. ATP + Hexadecanoic acid + CoA <=> AMP + Palmitoyl-CoA + Diphosphate (R01280, EC 6.2.1.3). Catalysed by long-chain-fatty-acid---CoA ligase: acsl1a (115008068), acsl2 (115013161), acsl4a (115014249), 115014670, acsl3 (115018118), acsl6 (115018648), acsl3b (115022674), acsl5 (115024262); long-chain-fatty-acid---CoA ligase: acsbg2 (115007084), acsbg1 (115009330), 115013089.
  Acyl-[acyl-carrier protein] + Malonyl-[acyl-carrier protein] => 3-Oxoacyl-[acyl-carrier protein]. Acyl-[acyl-carrier protein] + Malonyl-[acyl-carrier protein] <=> 3-Oxoacyl-[acyl-carrier protein] + CO2 + Acyl-carrier protein (R02768, EC 2.3.1.179). Catalysed by 3-oxoacyl-[acyl-carrier-protein] synthase II: oxsm.
  3-Oxoacyl-[acyl-carrier protein] <=> (3R)-3-Hydroxyacyl-[acyl-carrier protein]. (3R)-3-Hydroxyacyl-[acyl-carrier protein] + NADP+ <=> 3-Oxoacyl-[acyl-carrier protein] + NADPH + H+ (R02767, EC 1.1.1.-). Catalysed by carbonyl reductase 4 / 3-oxoacyl-[acyl-carrier protein] reductase beta subunit: cbr4.
  (3R)-3-Hydroxyacyl-[acyl-carrier protein] <=> trans-2,3-Dehydroacyl-[acyl-carrier protein]. (3R)-3-Hydroxyacyl-[acyl-carrier protein] <=> trans-2,3-Dehydroacyl-[acyl-carrier protein] + H2O (R10208, EC 4.2.1.-). Catalysed by 3-hydroxyacyl-thioester dehydratase, animal type: htd2.
  trans-2,3-Dehydroacyl-[acyl-carrier protein] <=> Acyl-[acyl-carrier protein]. Acyl-[acyl-carrier protein] + NADP+ <=> trans-2,3-Dehydroacyl-[acyl-carrier protein] + NADPH + H+ (R01404, EC 1.3.1.-). Catalysed by mitochondrial enoyl-[acyl-carrier protein] reductase / trans-2-enoyl-CoA reductase: mecr.
  Hexadecanoyl-[acp] + Malonyl-[acyl-carrier protein] => 3-Oxostearoyl-[acp]. Hexadecanoyl-[acp] + Malonyl-[acyl-carrier protein] <=> 3-Oxostearoyl-[acp] + Acyl-carrier protein + CO2 (R07762, EC 2.3.1.179). Catalysed by 3-oxoacyl-[acyl-carrier-protein] synthase II: oxsm.
  Octanoyl-[acp] => Octanoic acid. Octanoyl-[acp] + H2O <=> Acyl-carrier protein + Octanoic acid (R08157, EC 3.1.2.21). Catalysed by medium-chain acyl-[acyl-carrier-protein] hydrolase: olah (115015784).
  Decanoyl-[acp] => Decanoic acid. Decanoyl-[acp] + H2O <=> Acyl-carrier protein + Decanoic acid (R08158, EC 3.1.2.21). Catalysed by medium-chain acyl-[acyl-carrier-protein] hydrolase: olah.
  Dodecanoyl-[acyl-carrier protein] => Dodecanoic acid. Dodecanoyl-[acyl-carrier protein] + H2O <=> Acyl-carrier protein + Dodecanoic acid (R04014, EC 3.1.2.21). Catalysed by medium-chain acyl-[acyl-carrier-protein] hydrolase: olah.
  Long-chain fatty acid => Long-chain acyl-CoA. ATP + Long-chain fatty acid + CoA <=> AMP + Diphosphate + Long-chain acyl-CoA (R00390, EC 6.2.1.3). Catalysed by long-chain-fatty-acid---CoA ligase: acsl1a, acsl2, acsl4a, 115014670, acsl3, acsl6, acsl3b, acsl5; long-chain-fatty-acid---CoA ligase: acsbg2, acsbg1, 115013089.
  Malonate => Malonyl-CoA. ATP + Malonate + CoA <=> AMP + Diphosphate + Malonyl-CoA (R12300, EC 6.2.1.76, 6.2.1.-). Catalysed by malonyl-CoA/methylmalonyl-CoA synthetase: acsf3 (115006343).
  Long-chain acyl-[acyl-carrier protein] => Long-chain fatty acid. Long-chain acyl-[acyl-carrier protein] + H2O <=> Acyl-carrier protein + Long-chain fatty acid (R12329, EC 3.1.2.21). Catalysed by medium-chain acyl-[acyl-carrier-protein] hydrolase: olah.

Other genes on the map
  hsd17b8 (115015684): estradiol 17-beta-dehydrogenase 8 [K13370; EC 1.1.1.62, 1.1.1.239]

This pathway is Fatty acid biosynthesis - Cottoperca gobio.
KEGG pathway cgob00061
Class: Metabolism > Lipid metabolism

Modules complete in this genome
  beta-Oxidation, acyl-CoA synthesis (M00086)
  Fatty acid biosynthesis in mitochondria, animals (M00873)
